# Cell cycle organisation > DNA replication > preinitiation > MCM replicative DNA helicase complex

Organism: Acer truncatum
Source: MapMan bin assignment (PLAZA 5.0)

Cell cycle organisation > DNA replication > preinitiation > MCM replicative DNA helicase complex > component MCM2 (1):
- Atru.chr12.1475

Cell cycle organisation > DNA replication > preinitiation > MCM replicative DNA helicase complex > component MCM3 (1):
- Atru.chr10.1316

Cell cycle organisation > DNA replication > preinitiation > MCM replicative DNA helicase complex > component MCM4 (1):
- Atru.chr5.3105

Cell cycle organisation > DNA replication > preinitiation > MCM replicative DNA helicase complex > component MCM5 (1):
Atru.chr7.190

Cell cycle organisation > DNA replication > preinitiation > MCM replicative DNA helicase complex > component MCM7 (1):
- Atru.chr5.1004

Cell cycle organisation > DNA replication > preinitiation > MCM replicative DNA helicase complex > associated component ETG1 (1):
Atru.chr12.159

Cell cycle organisation > DNA replication > preinitiation > MCM replicative DNA helicase complex > associated component BICE1 (3):
Atru.chr10.946, Atru.chr10.952, Atru.chr10.956

Identifier: 13.2.1.2
Parent bin: Cell cycle organisation > DNA replication > preinitiation
Child terms with annotated genes: Cell cycle organisation > DNA replication > preinitiation > MCM replicative DNA helicase complex > component MCM2 (1); Cell cycle organisation > DNA replication > preinitiation > MCM replicative DNA helicase complex > component MCM3 (1); Cell cycle organisation > DNA replication > preinitiation > MCM replicative DNA helicase complex > component MCM4 (1); Cell cycle organisation > DNA replication > preinitiation > MCM replicative DNA helicase complex > component MCM5 (1); Cell cycle organisation > DNA replication > preinitiation > MCM replicative DNA helicase complex > component MCM7 (1); Cell cycle organisation > DNA replication > preinitiation > MCM replicative DNA helicase complex > associated component ETG1 (1); Cell cycle organisation > DNA replication > preinitiation > MCM replicative DNA helicase complex > associated component BICE1 (3)
